Organism: Criibacterium bergeronii. Proteins placed by automatic annotation (unreviewed entries).

Sub-pathway: CO(2) and NH(3) from carbamoyl phosphate
Step 1 of 1: carbamate kinase (EC 2.7.2.2). Genes: arcC (BBG48_003150, A0A371IMX2)
  hydrogencarbonate + NH4(+) + ATP = carbamoyl phosphate + ADP + H2O + H(+) [RHEA:10152]

Pathway: carbamoyl phosphate degradation (metabolic intermediate metabolism) in Criibacterium bergeronii.
